Organism: Shewanella benthica KT99. Proteins placed by automatic annotation (unreviewed entries).

Sub-pathway: acetoacetate and fumarate from L-phenylalanine
Step 1 of 6: phenylalanine 4-monooxygenase (EC 1.14.16.1). Genes: KT99_15225 (A9D485)
  (6R)-L-erythro-5,6,7,8-tetrahydrobiopterin + L-phenylalanine + O2 = (4aS,6R)-4a-hydroxy-L-erythro-5,6,7,8-tetrahydrobiopterin + L-tyrosine [RHEA:20273]

Pathway: L-phenylalanine degradation (amino-acid degradation) in Shewanella benthica KT99.
